MapMan bin: Protein biosynthesis > aminoacyl-tRNA synthetase activities > glutamyl-tRNA-dependent amidotransferase complex
Species: Physcomitrium patens
Database: MapMan bin assignment (PLAZA 5.0)
Identifier: 17.2.8
Parent bin: Protein biosynthesis > aminoacyl-tRNA synthetase activities
Child terms with annotated genes: Protein biosynthesis > aminoacyl-tRNA synthetase activities > glutamyl-tRNA-dependent amidotransferase complex > component GatA (3); Protein biosynthesis > aminoacyl-tRNA synthetase activities > glutamyl-tRNA-dependent amidotransferase complex > component GatB (2); Protein biosynthesis > aminoacyl-tRNA synthetase activities > glutamyl-tRNA-dependent amidotransferase complex > component GatC (2)

Protein biosynthesis > aminoacyl-tRNA synthetase activities > glutamyl-tRNA-dependent amidotransferase complex > component GatA (3):
LOC112278367, LOC112293300, Pp3s32_288

Protein biosynthesis > aminoacyl-tRNA synthetase activities > glutamyl-tRNA-dependent amidotransferase complex > component GatB (2):
- LOC112274535 (glutamyl-tRNA(Gln) amidotransferase subunit B, chloroplastic/mitochondrial)
- Pp3s32_289

Protein biosynthesis > aminoacyl-tRNA synthetase activities > glutamyl-tRNA-dependent amidotransferase complex > component GatC (2):
LOC112278918, Pp3s32_288
